Organism: Prosthecobacter gellanilyticus. Proteins placed by automatic annotation (unreviewed entries).

Other members. Genes: mdoG (BGE01nite_05060, A0A512M396)

Pathway: osmoregulated periplasmic glucan (OPG) biosynthesis (glycan metabolism) in Prosthecobacter gellanilyticus.
